(R)-pantothenate biosynthesis in Rhodobacter aestuarii

Class: Cofactor biosynthesis. Proteins placed by automatic annotation (unreviewed entries).

Sub-pathway: (R)-pantoate from 3-methyl-2-oxobutanoate
Step 1 of 2: 3-methyl-2-oxobutanoate hydroxymethyltransferase (EC 2.1.2.11). Genes: panB (SAMN05421580_107136, A0A1N7NAK3)
  (6R)-5,10-methylene-5,6,7,8-tetrahydrofolate + 3-methyl-2-oxobutanoate + H2O = 2-dehydropantoate + (6S)-5,6,7,8-tetrahydrofolate [RHEA:11824]

Sub-pathway: (R)-pantothenate from (R)-pantoate and beta-alanine
Step 1 of 1: pantoate--beta-alanine ligase (AMP-forming) (EC 6.3.2.1). Genes: panC (SAMN05421580_107135, A0A1N7NAX9)
  (R)-pantoate + beta-alanine + ATP = (R)-pantothenate + AMP + diphosphate + H(+) [RHEA:10912]
